# KPNA5
Organism: Homo sapiens
Evidence: text mining, prediction, high-throughput screens or automatic expansion of pathway diagrams; not curated as such by hand
Identifier: O15131
Protein name: Importin subunit alpha-6

Text-mined or predicted regulation:
1. Transcription factors without a cited paper, each regulates transcription of KPNA5: CEBPA, E2F1, E2F4, ETS1, TFAP2C, ZNF263 [PAZAR, DoRothEA confidence D]